Organism: Nodularia spumigena UHCC 0039, genome GCF_003054475.1 (Cyanobacteriota); 11 of 16 orthologous groups of one pathway present.

- RsmA, 16S rRNA A1518 and A1519 N6-dimethyltransferase RsmA/KsgA/DIM1 (COG0030; EC 2.1.1.182): BMF81_RS18875 (WP_006196946.1, 275 aa)
  adenosine(1518)/adenosine(1519) in 16S rRNA + 4 S-adenosyl-L-methionine = N(6)-dimethyladenosine(1518)/N(6)-dimethyladenosine(1519) in 16S rRNA + 4 S-adenosyl-L-homocysteine + 4 H(+)
- RsmB, 16S rRNA C967 or C1407 C5-methylase, RsmB/RsmF family (COG0144; EC 2.1.1.176): BMF81_RS08390 (WP_107806167.1, 449 aa), BMF81_RS14610 (WP_107806532.1, 326 aa)
  cytidine(967) in 16S rRNA + S-adenosyl-L-methionine = 5-methylcytidine(967) in 16S rRNA + S-adenosyl-L-homocysteine + H(+)
- RsmC, 16S rRNA G1207 or 23S rRNA G1835 methylase RsmC/RlmG (COG2813; EC 2.1.1.172;EC 2.1.1.174): BMF81_RS04480 (WP_107805956.1, 348 aa)
  guanosine(1207) in 16S rRNA + S-adenosyl-L-methionine = N(2)-methylguanosine(1207) in 16S rRNA + S-adenosyl-L-homocysteine + H(+); guanosine(1835) in 23S rRNA + S-adenosyl-L-methionine = N(2)-methylguanosine(1835) in 23S rRNA + S-adenosyl-L-homocysteine + H(+)
- RsmD, 16S rRNA G966 N2-methylase RsmD (COG0742; EC 2.1.1.171): BMF81_RS09495 (WP_107806231.1, 190 aa)
  guanosine(966) in 16S rRNA + S-adenosyl-L-methionine = N(2)-methylguanosine(966) in 16S rRNA + S-adenosyl-L-homocysteine + H(+)
- RsmE, 16S rRNA U1498 N3-methylase RsmE (COG1385; EC 2.1.1.193): BMF81_RS11085 (WP_107806324.1, 235 aa)
  uridine(1498) in 16S rRNA + S-adenosyl-L-methionine = N(3)-methyluridine(1498) in 16S rRNA + S-adenosyl-L-homocysteine + H(+)
- RsmG, 16S rRNA G527 N7-methylase RsmG (COG0357; EC 2.1.1.170): BMF81_RS11375 (WP_006198642.1, 246 aa)
  guanosine(527) in 16S rRNA + S-adenosyl-L-methionine = N(7)-methylguanosine(527) in 16S rRNA + S-adenosyl-L-homocysteine
- RmsH, 16S rRNA C1402 N4-methylase RsmH (COG0275; EC 2.1.1.199): BMF81_RS13900 (WP_107806481.1, 302 aa)
  cytidine(1402) in 16S rRNA + S-adenosyl-L-methionine = N(4)-methylcytidine(1402) in 16S rRNA + S-adenosyl-L-homocysteine + H(+)
- RsmI, 16S rRNA C1402 (ribose-2'-O) methylase RsmI (COG0313; EC 2.1.1.198): BMF81_RS02735 (WP_107805865.1, 288 aa)
  cytidine(1402) in 16S rRNA + S-adenosyl-L-methionine = 2'-O-methylcytidine(1402) in 16S rRNA + S-adenosyl-L-homocysteine + H(+)
- RimM, 16S rRNA maturation factor RimM (COG0806): BMF81_RS06445 (WP_006196850.1, 223 aa)
- RsuA, 16S rRNA U516 or 23S rRNA U2605 pseudouridylate synthase RsuA (COG1187; EC 5.4.99.19): BMF81_RS10675 (WP_107806305.1, 264 aa), BMF81_RS14215 (WP_006196686.1, 208 aa)
  uridine(516) in 16S rRNA = pseudouridine(516) in 16S rRNA
- YbeY, 16S rRNA maturation RNase YbeY (COG0319): BMF81_RS14115 (WP_006196709.1, 175 aa)
Not found in this genome: IMP4 (COG2136), Nop10 (COG2260), Tsr3 (COG2042), GAR1 (COG3277), RlmE (COG0293)

Pathway or system: 16S rRNA modification.
